A KEGG organism pathway
Organism: Streptococcus thermophilus MN-ZLW-002 (Prokaryotes > Bacteria > Bacilli > Streptococcus)
The steps and any description are KEGG's general ones. This genome's genes are matched to them by orthology.

Reaction sequence 1:
(1) Starch => D-Glucose 1-phosphate. Starch + Orthophosphate <=> Amylose + D-Glucose 1-phosphate (R02111, EC 2.4.1.1). Catalysed by glycogen phosphorylase: Y1U_C0886; 4-alpha-glucanotransferase: Y1U_C0885.
(2) D-Glucose 1-phosphate <=> D-Glucose 6-phosphate (R08639, EC 5.4.2.2). Catalysed by phosphoglucomutase: Y1U_C1071.

Further reactions:
* D-Glucose 1-phosphate => UDP-glucose. UTP + D-Glucose 1-phosphate <=> Diphosphate + UDP-glucose (R00289, EC 2.7.7.9). Catalysed by UTP--glucose-1-phosphate uridylyltransferase: Y1U_C1720.
* D-Glucose => D-Glucose 6-phosphate. ATP + D-Glucose <=> ADP + D-Glucose 6-phosphate (R00299, EC 2.7.1.2). Catalysed by glucokinase: Y1U_C0695.
* D-Glucose 6-phosphate <=> D-Fructose 6-phosphate (R00771, EC 5.3.1.9). Catalysed by glucose-6-phosphate isomerase: Y1U_C0183.
* alpha,alpha-Trehalose => alpha,alpha'-Trehalose 6-phosphate. alpha,alpha-Trehalose + Protein N(pi)-phospho-L-histidine <=> alpha,alpha'-Trehalose 6-phosphate + Protein histidine (R02780, EC 2.7.1.201). Catalysed by sugar PTS system EIIA component: Y1U_C0181.
* Cellobiose => 6-Phospho-beta-D-glucosyl-(1,4)-D-glucose. Protein N(pi)-phospho-L-histidine + Cellobiose <=> Protein histidine + 6-Phospho-beta-D-glucosyl-(1,4)-D-glucose (R11172, EC 2.7.1.205). Catalysed by cellobiose PTS system EIIC component: Y1U_C1268.
* Starch <=> Dextrin + Maltose (R02112, EC 3.2.1.1). Catalysed by alpha-amylase: Y1U_C1435.
* Maltose => Maltose 6'-phosphate. Protein N(pi)-phospho-L-histidine + Maltose <=> Protein histidine + Maltose 6'-phosphate (R04111, EC 2.7.1.208). Catalysed by sugar PTS system EIIA component: Y1U_C0181; maltose PTS system EIICB or EIICBA component: Y1U_C0180.
* Maltose 6'-phosphate => Maltose. Maltose 6'-phosphate + H2O <=> Maltose + Orthophosphate (R10486, EC 3.1.3.90). Catalysed by maltose 6'-phosphate phosphatase: Y1U_C0182.
* Maltose => D-Glucose + Amylose. Amylose + n D-Glucose <=> n Maltose (R05196, EC 2.4.1.25). Catalysed by 4-alpha-glucanotransferase: Y1U_C0885.
* Maltodextrin => Maltose. Maltodextrin + H2O <=> Maltose (R11262, EC 3.2.1.1). Catalysed by alpha-amylase: Y1U_C1435.
* Sucrose => D-Glucose + D-Fructose. Sucrose + H2O <=> D-Fructose + D-Glucose (R00801, EC 3.2.1.26). Catalysed by beta-fructofuranosidase: Y1U_C1625.
* D-Fructose => D-Fructose 6-phosphate. ATP + D-Fructose <=> ADP + D-Fructose 6-phosphate (R00760, EC 2.7.1.4). Catalysed by fructokinase: Y1U_C1623.
* Sucrose => Sucrose 6-phosphate. Sucrose + Protein N(pi)-phospho-L-histidine <=> Sucrose 6-phosphate + Protein histidine (R00811, EC 2.7.1.211). Catalysed by sucrose PTS system EIIBCA or EIIBC component: Y1U_C1624.
* Sucrose 6-phosphate => D-Fructose + D-Glucose 6-phosphate. Sucrose 6-phosphate + H2O <=> D-Fructose + D-Glucose 6-phosphate (R03921, EC 3.2.1.26). Catalysed by beta-fructofuranosidase: Y1U_C1625.
* Dextran <=> Isomaltose (R11309, EC 3.2.1.11). Catalysed by dextranase: Y1U_C0138.

This pathway is Starch and sucrose metabolism - Streptococcus thermophilus MN-ZLW-002.
KEGG pathway stw00500
Class: Metabolism > Carbohydrate metabolism
